Acetyl-CoA biosynthesis in Azospirillum lipoferum

Class: Metabolic intermediate biosynthesis. Proteins placed by automatic annotation (unreviewed entries).

Sub-pathway: acetyl-CoA from acetate
Step 1 of 2: acetate kinase (EC 2.7.2.1). Genes: ackA (FZ942_13750, A0A5A9GP26), ackA (FZ942_07810, A0A5A9GUE7)
  acetate + ATP = acetyl phosphate + ADP [RHEA:11352]
